A KEGG organism pathway
Organism: Pyrodictium abyssi (Prokaryotes > Archaea > Thermoproteota > Pyrodictium)
Projected from a reference pathway through KEGG orthologs, so not all of it need apply to this organism.

## Reactions
Pyruvate <=> Acetyl-CoA. 2 Reduced ferredoxin + Acetyl-CoA + CO2 + 2 H+ <=> 2 Oxidized ferredoxin + Pyruvate + CoA (R01196, EC 1.2.7.1, 1.2.7.11). Catalysed by pyruvate ferredoxin oxidoreductase alpha subunit: PABY_00150, PABY_14120; pyruvate ferredoxin oxidoreductase beta subunit: PABY_00140, porB (PABY_14130); pyruvate ferredoxin oxidoreductase delta subunit: PABY_00160, PABY_14110; pyruvate ferredoxin oxidoreductase gamma subunit: PABY_14100; 2-oxoglutarate/2-oxoacid ferredoxin oxidoreductase subunit alpha: PABY_17110; 2-oxoglutarate/2-oxoacid ferredoxin oxidoreductase subunit beta: PABY_17120; 2-oxoisovalerate/pyruvate ferredoxin oxidoreductase gamma subunit: PABY_00170.
Enzyme N6-(dihydrolipoyl)lysine <=> Enzyme N6-(lipoyl)lysine. Enzyme N6-(dihydrolipoyl)lysine + NAD+ <=> Enzyme N6-(lipoyl)lysine + NADH + H+ (R07618, EC 1.8.1.4). Catalysed by dihydrolipoyl dehydrogenase: lpdA (PABY_07530).
Phosphoenolpyruvate => Oxaloacetate. Orthophosphate + Oxaloacetate <=> H2O + Phosphoenolpyruvate + CO2 (R00345, EC 4.1.1.31). Catalysed by phosphoenolpyruvate carboxylase: ppcA (PABY_20680).
Pyruvate <=> Phosphoenolpyruvate. ATP + Pyruvate + H2O <=> AMP + Phosphoenolpyruvate + Orthophosphate (R00199, EC 2.7.9.2). Catalysed by pyruvate, water dikinase: ppsA (PABY_09130).
Acetyl phosphate => Acetate. Acetyl phosphate + H2O <=> Acetate + Orthophosphate (R00317, EC 3.6.1.7). Catalysed by acylphosphatase: PABY_14190.
Acetate <=> Acetyl-CoA. ATP + Acetate + CoA <=> ADP + Acetyl-CoA + Orthophosphate (R00229, EC 6.2.1.13). Catalysed by acetate---CoA ligase (ADP-forming) subunit alpha: PABY_19180; acetate---CoA ligase (ADP-forming) subunit beta: PABY_04660.
Acetate <=> Acetyl adenylate. ATP + Acetate <=> Diphosphate + Acetyl adenylate (R00316, EC 6.2.1.1). Catalysed by acetyl-CoA synthetase: acs (PABY_00920).
Acetyl adenylate <=> Acetyl-CoA. Acetyl adenylate + CoA <=> AMP + Acetyl-CoA (R00236, EC 6.2.1.1). Catalysed by acetyl-CoA synthetase: acs.
Acetyl-CoA => Acetoacetyl-CoA. 2 Acetyl-CoA <=> CoA + Acetoacetyl-CoA (R00238, EC 2.3.1.9). Catalysed by acetyl-CoA C-acetyltransferase: PABY_01510, PABY_23210, PABY_23940.
(S)-Malate <=> Pyruvate. (S)-Malate + NAD+ <=> Pyruvate + CO2 + NADH + H+ (R00214, EC 1.1.1.38). Catalysed by malate dehydrogenase (oxaloacetate-decarboxylating): PABY_22970.
Acetyl-CoA => Malonyl-CoA. ATP + Acetyl-CoA + HCO3- <=> ADP + Orthophosphate + Malonyl-CoA (R00742, EC 6.4.1.2). Catalysed by acetyl-CoA carboxylase, biotin carboxylase subunit: PABY_10840.
Acetyl-CoA => alpha-Isopropylmalate. alpha-Isopropylmalate + CoA <=> Acetyl-CoA + 3-Methyl-2-oxobutanoic acid + H2O (R01213, EC 2.3.3.13). Catalysed by 2-isopropylmalate synthase: cimA (PABY_04710), lysS_2 (PABY_19090), PABY_22900.
(S)-Malate <=> Fumarate. (S)-Malate <=> Fumarate + H2O (R01082, EC 4.2.1.2). Catalysed by fumarate hydratase subunit alpha: PABY_23070; fumarate hydratase subunit beta: PABY_23060.

## Compounds on the reference map, across all species
Pyruvate; Acetyl-CoA; Acetate; Oxaloacetate; Succinate; Formate; Thiamin diphosphate; Phosphoenolpyruvate; Malonyl-CoA; Acetaldehyde; Fumarate; (S)-Malate; (S)-Lactate; Acetyl phosphate; (R)-Lactate; Acetoacetyl-CoA; (S)-Lactaldehyde; Ethanol; Methylglyoxal; (R)-Lactaldehyde; (R)-2-Hydroxybutane-1,2,4-tricarboxylate; (R)-2-Ethylmalate; alpha-Isopropylmalate; Acetylenedicarboxylate; (R)-S-Lactoylglutathione; 2-Hydroxyethylenedicarboxylate; 2-(alpha-Hydroxyethyl)thiamine diphosphate; Acetyl adenylate; 2-Propylmalate; Enzyme N6-(lipoyl)lysine; Enzyme N6-(dihydrolipoyl)lysine; [Dihydrolipoyllysine-residue acetyltransferase] S-acetyldihydrolipoyllysine

The pathway described above: Pyruvate metabolism - Pyrodictium abyssi
KEGG pathway pabi00620
Class: Metabolism > Carbohydrate metabolism

## Modules complete in this genome
Pyruvate oxidation, pyruvate => acetyl-CoA (M00307)

## Related pathways
Glycolysis / Gluconeogenesis; Citrate cycle (TCA cycle); Fatty acid biosynthesis; Alanine, aspartate and glutamate metabolism; Glycine, serine and threonine metabolism; Valine, leucine and isoleucine biosynthesis; Lysine biosynthesis; Glyoxylate and dicarboxylate metabolism; Propanoate metabolism; Butanoate metabolism; Nicotinate and nicotinamide metabolism
